Organism: Gordonia crocea. Proteins placed by automatic annotation (unreviewed entries).

Member: pyridoxal 5'-phosphate synthase (glutamine hydrolyzing) (EC 4.3.3.6). Genes: pdxS (nbrc107697_18990, A0A7I9UYI2)
  aldehydo-D-ribose 5-phosphate + D-glyceraldehyde 3-phosphate + L-glutamine = pyridoxal 5'-phosphate + L-glutamate + phosphate + 3 H2O + H(+) [RHEA:31507]
Member: pyridoxal 5'-phosphate synthase (glutamine hydrolyzing) (EC 4.3.3.6); glutaminase (EC 3.5.1.2). Genes: pdxT (nbrc107697_19040, A0A7I9UXQ4)
  aldehydo-D-ribose 5-phosphate + D-glyceraldehyde 3-phosphate + L-glutamine = pyridoxal 5'-phosphate + L-glutamate + phosphate + 3 H2O + H(+) [RHEA:31507]
  L-glutamine + H2O = L-glutamate + NH4(+) [RHEA:15889]

Pathway: pyridoxal 5'-phosphate biosynthesis (cofactor biosynthesis) in Gordonia crocea.
